# Pyrimidine metabolism - Dolichospermum compactum
KEGG pathway dcm00240
Organism: Dolichospermum compactum (Prokaryotes > Bacteria > Cyanobacteriota > Dolichospermum)
Genes are placed on KEGG's reference pathway by orthology. The organism may not use every step.
Only part of this genome's gene assignments is listed here.
Class: Metabolism > Nucleotide metabolism

Pyrimidine ribonucleotide biosynthesis, UMP => UDP/UTP,CDP/CTP (module M00052, complete in this genome):
1) UMP <=> UDP. ATP + UMP <=> ADP + UDP (R00158, EC 2.7.4.22). Catalysed by uridylate kinase: NIES806_08330.
2) UDP <=> UTP. ATP + UDP <=> ADP + UTP (R00156, EC 2.7.4.6). Catalysed by nucleoside-diphosphate kinase: NIES806_26530.
3) UTP => CTP. ATP + UTP + Ammonia <=> ADP + Orthophosphate + CTP (R00571, EC 6.3.4.2). Catalysed by CTP synthase: NIES806_46970. Alternatively: ATP + UTP + L-Glutamine + H2O <=> ADP + Orthophosphate + CTP + L-Glutamate (R00573, EC 6.3.4.2). Catalysed by CTP synthase: NIES806_46970.
4) CTP <=> CDP. ATP + CDP <=> ADP + CTP (R00570, EC 2.7.4.6). Catalysed by nucleoside-diphosphate kinase: NIES806_26530.

De novo pyrimidine biosynthesis, glutamine (+ PRPP) => UMP (module M00051, partly present):
1) L-Glutamine => Carbamoyl phosphate. 2 ATP + L-Glutamine + HCO3- + H2O <=> 2 ADP + Orthophosphate + L-Glutamate + Carbamoyl phosphate (R00575, EC 6.3.5.5). Catalysed by carbamoyl-phosphate synthase large subunit: NIES806_00440; carbamoyl-phosphate synthase small subunit: NIES806_03260.
2) Carbamoyl phosphate => N-Carbamoyl-L-aspartate. Carbamoyl phosphate + L-Aspartate <=> Orthophosphate + N-Carbamoyl-L-aspartate (R01397, EC 2.1.3.2). Catalysed by aspartate carbamoyltransferase catalytic subunit: NIES806_14490.
3) N-Carbamoyl-L-aspartate <=> (S)-Dihydroorotate. (S)-Dihydroorotate + H2O <=> N-Carbamoyl-L-aspartate (R01993, EC 3.5.2.3). Catalysed by dihydroorotase: NIES806_27910, NIES806_42100.
4) (S)-Dihydroorotate <=> Orotate. (S)-Dihydroorotate + Fumarate <=> Orotate + Succinate (R01867, EC 1.3.98.1). Catalysed by dihydroorotate dehydrogenase (fumarate): NIES806_24830. Alternatively: (S)-Dihydroorotate + Quinone <=> Orotate + Hydroquinone (R01868, EC 1.3.5.2). Catalysed by dihydroorotate dehydrogenase: NIES806_24610.
5) Orotate + 5-Phospho-alpha-D-ribose 1-diphosphate <=> Orotidine 5'-phosphate. Orotidine 5'-phosphate + Diphosphate <=> Orotate + 5-Phospho-alpha-D-ribose 1-diphosphate (R01870, EC 2.4.2.10). Catalysed by orotate phosphoribosyltransferase: NIES806_01890; uridine monophosphate synthetase: NIES806_23580.
6) Orotidine 5'-phosphate => UMP. Orotidine 5'-phosphate <=> UMP + CO2 (R00965, EC 4.1.1.23). Catalysed by orotidine-5'-phosphate decarboxylase: NIES806_27990; uridine monophosphate synthetase: NIES806_23580.

Pyrimidine deoxyribonucleotide biosynthesis, UDP => dTTP (module M00938, partly present):
1) UDP => dUDP. Reaction R02018.
2) dUDP <=> dUTP. ATP + dUDP <=> ADP + dUTP (R02331, EC 2.7.4.6). Catalysed by nucleoside-diphosphate kinase: NIES806_26530.
3) dUTP => dUMP. Reaction R02100.
4) dUMP => dTMP. dUMP + 5,10-Methylenetetrahydrofolate <=> Dihydrofolate + dTMP (R02101, EC 2.1.1.45). Catalysed by thymidylate synthase: NIES806_19930.
5) dTMP => dTDP. ATP + dTMP <=> ADP + dTDP (R02094, EC 2.7.4.9). Catalysed by dTMP kinase: NIES806_20170.
6) dTDP <=> dTTP. ATP + dTDP <=> ADP + dTTP (R02093, EC 2.7.4.6). Catalysed by nucleoside-diphosphate kinase: NIES806_26530.

Further reactions:
  3-Oxopropanoate => 3-Hydroxypropanoate. 3-Hydroxypropanoate + NADP+ <=> 3-Oxopropanoate + NADPH + H+ (R09289, EC 1.1.1.-). Catalysed by 3-hydroxy acid dehydrogenase / malonic semialdehyde reductase: NIES806_02090.
  Uracil => UMP. UMP + Diphosphate <=> Uracil + 5-Phospho-alpha-D-ribose 1-diphosphate (R00966, EC 2.4.2.9). Catalysed by uracil phosphoribosyltransferase: NIES806_27190; pyrimidine operon attenuation protein / uracil phosphoribosyltransferase: NIES806_16000.
  UMP => Uridine. UMP + H2O <=> Uridine + Orthophosphate (R00963, EC 3.1.3.5). Catalysed by 5'/3'-nucleotidase: NIES806_07720, NIES806_44480.
  dUMP => dUDP. ATP + dUMP <=> ADP + dUDP (R02098, EC 2.7.4.9). Catalysed by dTMP kinase: NIES806_20170.
  dUMP => Deoxyuridine. dUMP + H2O <=> Deoxyuridine + Orthophosphate (R02102, EC 3.1.3.5). Catalysed by 5'/3'-nucleotidase: NIES806_07720, NIES806_44480.
  dTMP => Thymidine. dTMP + H2O <=> Thymidine + Orthophosphate (R01569, EC 3.1.3.5). Catalysed by 5'/3'-nucleotidase: NIES806_07720, NIES806_44480.
  Cytosine => Uracil. Cytosine + H2O <=> Uracil + Ammonia (R00974, EC 3.5.4.1). Catalysed by cytosine/creatinine deaminase: NIES806_29510.
  CMP => Cytidine. CMP + H2O <=> Cytidine + Orthophosphate (R00511, EC 3.1.3.5). Catalysed by 5'/3'-nucleotidase: NIES806_07720, NIES806_44480.
  CMP <=> CDP. ATP + CMP <=> ADP + CDP (R00512, EC 2.7.4.25). Catalysed by pantoate ligase / CMP/dCMP kinase: NIES806_01710.
  dCDP <=> dCTP. ATP + dCDP <=> ADP + dCTP (R02326, EC 2.7.4.6). Catalysed by nucleoside-diphosphate kinase: NIES806_26530.
  dCMP => Deoxycytidine. dCMP + H2O <=> Deoxycytidine + Orthophosphate (R01664, EC 3.1.3.5). Catalysed by 5'/3'-nucleotidase: NIES806_07720, NIES806_44480.
  dCMP <=> dCDP. ATP + dCMP <=> ADP + dCDP (R01665, EC 2.7.4.25). Catalysed by pantoate ligase / CMP/dCMP kinase: NIES806_01710.
  2'-Deoxy-5-hydroxymethylcytidine-5'-diphosphate => 2'-Deoxy-5-hydroxymethylcytidine-5'-triphosphate. 2'-Deoxy-5-hydroxymethylcytidine-5'-diphosphate + ATP <=> 2'-Deoxy-5-hydroxymethylcytidine-5'-triphosphate + ADP (R00139, EC 2.7.4.6). Catalysed by nucleoside-diphosphate kinase: NIES806_26530.
  5-Methylcytosine => Thymine. 5-Methylcytosine + H2O <=> Thymine + Ammonia (R01411, EC 3.5.4.1). Catalysed by cytosine/creatinine deaminase: NIES806_29510.
  3'-UMP => Uridine. 3'-UMP + H2O <=> Uridine + Orthophosphate (R01877, EC 3.1.3.6). Catalysed by 5'/3'-nucleotidase: NIES806_07720, NIES806_44480.
  3'-CMP => Cytidine. 3'-CMP + H2O <=> Cytidine + Orthophosphate (R02370, EC 3.1.3.6). Catalysed by 5'/3'-nucleotidase: NIES806_07720, NIES806_44480.

Modules complete in this genome:
  Pyrimidine ribonucleotide biosynthesis, UMP => UDP/UTP,CDP/CTP (M00052)
